# RNA processing > messenger ribonucleoparticle (mRNP) export > TREX-2 mRNP trafficking complex

Organism: Phyllostachys edulis
Source: MapMan bin assignment (PLAZA 5.0)

RNA processing > messenger ribonucleoparticle (mRNP) export > TREX-2 mRNP trafficking complex > scaffold component GANP/SAC3 (7):
- PH02Gene03127
- PH02Gene23814
- PH02Gene28198
- PH02Gene04953
- PH02Gene10431
- PH02Gene36350
- PH02Gene22883

RNA processing > messenger ribonucleoparticle (mRNP) export > TREX-2 mRNP trafficking complex > component PCID2/Thp1 (2):
PH02Gene27412 PH02Gene22971

RNA processing > messenger ribonucleoparticle (mRNP) export > TREX-2 mRNP trafficking complex > component DSS1/Sem1 (2):
PH02Gene34400, PH02Gene08089

Identifier: 16.10.2
Parent bin: RNA processing > messenger ribonucleoparticle (mRNP) export
Child terms with annotated genes: RNA processing > messenger ribonucleoparticle (mRNP) export > TREX-2 mRNP trafficking complex > scaffold component GANP/SAC3 (7); RNA processing > messenger ribonucleoparticle (mRNP) export > TREX-2 mRNP trafficking complex > component PCID2/Thp1 (2); RNA processing > messenger ribonucleoparticle (mRNP) export > TREX-2 mRNP trafficking complex > component DSS1/Sem1 (2)
